Pyruvate oxidation in Haloterrigena turkmenica DSM 5511

Genome GCF_000025325.1 (Euryarchaeota); 6 of 10 orthologous groups present.

- AcoB, Pyruvate/2-oxoglutarate/acetoin dehydrogenase complex, dehydrogenase (E1) component, beta subunit (COG0022; EC 1.2.4.1): HTUR_RS07050 (WP_012942631.1, 335 aa), HTUR_RS07875 (WP_012942788.1, 348 aa), HTUR_RS17715 (WP_012944706.1, 342 aa), HTUR_RS28005 (WP_226377506.1, 315 aa)
- AceF, Pyruvate/2-oxoglutarate dehydrogenase complex, dihydrolipoamide acyltransferase (E2) component (COG0508; EC 2.3.1.12): HTUR_RS07060 (WP_226377489.1, 503 aa), HTUR_RS07880 (WP_012942789.1, 87 aa), HTUR_RS07885 (WP_012942790.1, 266 aa), HTUR_RS17710 (WP_012944705.1, 563 aa), HTUR_RS21085 (WP_012945370.1, 257 aa)
- PorA, Pyruvate:ferredoxin oxidoreductase or related 2-oxoacid:ferredoxin oxidoreductase, alpha subunit (COG0674; EC 1.2.7.1): HTUR_RS07070 (WP_012942635.1, 633 aa), HTUR_RS09780 (WP_012943159.1, 585 aa)
- PorB, Pyruvate:ferredoxin oxidoreductase or related 2-oxoacid:ferredoxin oxidoreductase, beta subunit (COG1013; EC 1.2.7.1): HTUR_RS07075 (WP_012942636.1, 311 aa), HTUR_RS09775 (WP_012943158.1, 287 aa)
- PorG, Pyruvate:ferredoxin oxidoreductase or related 2-oxoacid:ferredoxin oxidoreductase, gamma subunit (COG1014; EC 1.2.7.1): HTUR_RS07070 (WP_012942635.1, 633 aa), HTUR_RS09780 (WP_012943159.1, 585 aa)
- AcoA, TPP-dependent pyruvate or acetoin dehydrogenase subunit alpha (COG1071; EC 1.2.4.1): HTUR_RS07045 (WP_012942630.1, 348 aa), HTUR_RS07870 (WP_049941656.1, 339 aa), HTUR_RS14865 (WP_049941757.1, 378 aa), HTUR_RS17720 (WP_012944707.1, 375 aa)
Not found in this genome: PorD (COG1144), PflD (COG1882), AceE (COG2609), PDC1 (COG3961)
